Mannan Metabolism in Oscillochloris trichoides DG 6
Subsystem of EMBL GEMs Oscillochloris trichoides DG 6, a genome-scale metabolic model of Oscillochloris trichoides DG 6. It holds 3 reactions and 1 gene.
The model file names no subsystems; reactions are grouped by the subsystem or pathway that their identifiers have in BiGG, VMH, KEGG or MetaCyc, so a group may be only a fragment of its pathway.

- H2O + Mannotetraose → D-Mannose + Mannotriose (beta-1,4) in the cytosol. Mannase, encoded by WP_006561946.1.
- H2O + Mannotriose (beta-1,4) → D-Mannose + Mannobiose (beta-1,4) in the cytosol. Mannase, encoded by WP_006561946.1.
- H2O + Mannobiose (beta-1,4) → 2 D-Mannose in the cytosol. Mannase, encoded by WP_006561946.1.